Organism: Chenopodium quinoa
Source: MapMan bin assignment (PLAZA 5.0)

Genes assigned to this bin (6):
LOC110738050, LOC110725639, LOC110740087, AUR62011132, LOC110694162, LOC110708703

MapMan bin: Photosynthesis > carbon dioxide-bicarbonate interconversion > beta-type carbonic anhydrase
Identifier: 1.5.2
Parent bin: Photosynthesis > carbon dioxide-bicarbonate interconversion
